Protein biosynthesis > aminoacyl-tRNA synthetase activities > alanine-tRNA ligase
Acer truncatum, MapMan bin assignment (PLAZA 5.0)

Identifier: 17.2.1
Parent bin: Protein biosynthesis > aminoacyl-tRNA synthetase activities

Genes assigned to this bin (2):
- Atru.chr5.3488
- Atru.chr9.1432
